# Platinum drug resistance - Sciurus carolinensis (gray squirrel)
KEGG pathway ncar01524
Organism: Sciurus carolinensis (gray squirrel) (Eukaryotes > Animals > Mammals > Rodents)
Derived from the reference map by orthology, which does not show that the pathway is active here.
Class: Human Diseases > Drug resistance: antineoplastic

Platinum-based drugs cisplatin, carboplatin and oxaliplatin are widely used in the therapy of solid malignancies, including testicular, ovarian, head and neck, colorectal, bladder and lung cancers. The mechanism of action of Platinum-based drugs involves covalent binding to purine DNA bases, which primarily leads to cellular apoptosis. Their clinical success is, however, limited due to severe side effects and intrinsic or acquired resistance to the treatment. Platinum resistance could arise from decreased drug influx, increased drug efflux, intracellular detoxification by glutathione, etc., decreased binding (e.g., due to high intracellular pH), increased DNA repair, decreased mismatch repair, defective apoptosis, and altered oncogene expression.

Interactions and regulation (reference wiring, genes placed by orthology):
* 124964288 [CDKN2A] inhibits Mdm2/124971738 [MDM2].
* Mdm2/124971738 [MDM2] inhibits Tp53.
* Tp53 induces expression of Fas, Bax, Bak1/124974602 [BAK]/124988289 [BAK], Pmaip1/124980793 [PMAIP1]/124990302 [PMAIP1] and Bbc3 (this link is lost in the disease state).
* Faslg activates Fas.
* Fas activates Fadd.
* Fadd activates Casp8.
* Casp8 activates Casp3/124972492 [CASP3] and Bid.
* Casp8 activates Atm and Tp53 by phosphorylation.
* Atm activates Tp53 by phosphorylation.
* Erbb2 activates Pik3cd group (Pik3cd, Pik3cb, Pik3ca, Pik3r2, Pik3r1).
* Erbb2 indirectly activates Mapk3/Mapk1.
* Pik3cd group activates Pdpk1.
* Pdpk1 activates Akt3/Akt2/Akt1.
* Akt3/Akt2/Akt1 activates Cdkn1a by phosphorylation.
* Akt3/Akt2/Akt1 inhibits Bad and Casp9 by phosphorylation.
* Akt3/Akt2/Akt1 indirectly activates Birc3 group (Birc3, Birc2, Xiap, Birc5, 124958499 [BIRC2_3]).
* Birc3 group inhibits Casp3/124972492 [CASP3] and Casp9.
* Casp9 activates Casp3/124972492 [CASP3].
* Cdkn1a inhibits Casp3/124972492 [CASP3] and Map3k5.
* Bad inhibits Bcl2l1 and Bcl2.
* Bcl2 inhibits Bax and Bak1/124974602 [BAK]/124988289 [BAK].
* Bcl2l1 inhibits Bax and Bak1/124974602 [BAK]/124988289 [BAK].
* Mapk3/Mapk1 inhibits Bad by phosphorylation.
* 124961943 [CYC] group (124961943 [CYC], 124962143 [CYC], 124962144 [CYC], 124962145 [CYC], 124962146 [CYC], 124965714 [CYC], 124970186 [CYC], 124979232 [CYC], 124980035 [CYC], 124991556 [CYC], 124991711 [CYC], 124994683 [CYC]) binds Apaf1.
* The complex of Apaf1 + 124961943 [CYC] group activates Casp9.
* Pmaip1/124980793 [PMAIP1]/124990302 [PMAIP1] inhibits Bcl2l1 and Bcl2.
* Bbc3 inhibits Bcl2l1 and Bcl2.

Genes:
* 124959946: glutathione S-transferase Mu 1 [K00799; EC 2.5.1.18]
* Mgst3 (124962123): microsomal glutathione S-transferase 3 [K00799; EC 2.5.1.18]
* 124968900: glutathione S-transferase Mu 5-like [K00799; EC 2.5.1.18]
* Mgst1 (124981949): microsomal glutathione S-transferase 1 [K00799; EC 2.5.1.18]
* Gstm3 (124984941): glutathione S-transferase Mu 5 [K00799; EC 2.5.1.18]
* 124985125: glutathione S-transferase omega-2 [K00799; EC 2.5.1.18]
* Gsto1 (124985126): glutathione S-transferase omega-1-like [K00799; EC 2.5.1.18]
* 124988839: glutathione S-transferase-like isoform X1 [K00799; EC 2.5.1.18]
* 124988855: glutathione S-transferase Mu 2-like [K00799; EC 2.5.1.18]
* 124988863: glutathione S-transferase Y1-like [K00799; EC 2.5.1.18]
* 124988873: glutathione S-transferase alpha-3-like isoform X1 [K00799; EC 2.5.1.18]
* 124988903: glutathione S-transferase alpha-3-like [K00799; EC 2.5.1.18]
* 124989026: glutathione S-transferase A4 [K00799; EC 2.5.1.18]
* 124989027: glutathione S-transferase A4 [K00799; EC 2.5.1.18]
* 124989538: glutathione S-transferase A1 [K00799; EC 2.5.1.18]
* 124989702: glutathione S-transferase alpha-3 isoform X1 [K00799; EC 2.5.1.18]
* 124990142: glutathione S-transferase theta-2B-like [K00799; EC 2.5.1.18]
* 124991125: glutathione S-transferase Mu 1-like [K00799; EC 2.5.1.18]
* 124991622: glutathione S-transferase theta-4 [K00799; EC 2.5.1.18]
* 124991662: glutathione S-transferase theta-1 isoform X1 [K00799; EC 2.5.1.18]
* 124994992: glutathione S-transferase Mu 1 [K00799; EC 2.5.1.18]
* Pik3cd (124963509): phosphatidylinositol 4,5-bisphosphate 3-kinase catalytic subunit delta isoform isoform X1 [K00922; EC 2.7.1.153]
* Pik3cb (124993166): phosphatidylinositol 4,5-bisphosphate 3-kinase catalytic subunit beta isoform [K00922; EC 2.7.1.153]
* Pik3ca (124993330): phosphatidylinositol 4,5-bisphosphate 3-kinase catalytic subunit alpha isoform [K00922; EC 2.7.1.153]
* Apaf1 (124982341): apoptotic protease-activating factor [K02084]
* Bad (124958534): Bcl-2-antagonist of cell death [K02158]
* Bax (124966672): apoptosis regulator BAX [K02159]
* Bcl2 (124965545): apoptosis regulator Bcl-2 [K02161]
* 124972492: LOW QUALITY PROTEIN: caspase-3-like [K02187; EC 3.4.22.56]
* Casp3 (124983898): caspase-3 isoform X1 [K02187; EC 3.4.22.56]
* Rev3l (124989614): LOW QUALITY PROTEIN: DNA polymerase zeta catalytic subunit-like [K02350; EC 2.7.7.7]
* Fadd (124960510): FAS-associated death domain protein [K02373]
* Pik3r2 (124968815): phosphatidylinositol 3-kinase regulatory subunit beta [K02649]
* Pik3r1 (124986648): phosphatidylinositol 3-kinase regulatory subunit alpha isoform X1 [K02649]
* Top2b (124969606): DNA topoisomerase 2-beta isoform X1 [K03164; EC 5.6.2.2]
* Top2a (124981155): DNA topoisomerase 2-alpha [K03164; EC 5.6.2.2]
* Polh (124988256): LOW QUALITY PROTEIN: DNA polymerase eta-like [K03509; EC 2.7.7.7]
* Mapk3 (124970294): mitogen-activated protein kinase 3 [K04371; EC 2.7.11.24]
* Mapk1 (124990635): LOW QUALITY PROTEIN: mitogen-activated protein kinase 1-like [K04371; EC 2.7.11.24]
* Faslg (124962014): tumor necrosis factor ligand superfamily member 6 [K04389]
* Fas (124984583): tumor necrosis factor receptor superfamily member 6-like isoform X1 [K04390]
* Casp8 (124980441): caspase-8-like isoform X1 [K04398; EC 3.4.22.61]
* Casp9 (124966493): caspase-9-like [K04399; EC 3.4.22.62]
* Map3k5 (124988565): mitogen-activated protein kinase kinase kinase 5 isoform X1 [K04426; EC 2.7.11.25]
* Tp53 (124980281): cellular tumor antigen p53 [K04451]
* Akt3 (124962260): LOW QUALITY PROTEIN: RAC-gamma serine/threonine-protein kinase-like [K04456; EC 2.7.11.1]
* Akt2 (124966582): RAC-beta serine/threonine-protein kinase [K04456; EC 2.7.11.1]
* Akt1 (124976076): RAC-alpha serine/threonine-protein kinase [K04456; EC 2.7.11.1]
* Bcl2l1 (124976128): bcl-2-like protein 1 isoform X1 [K04570]
* Xiap (124972304): E3 ubiquitin-protein ligase XIAP [K04725; EC 2.3.2.27]
* Bid (124982226): BH3-interacting domain death agonist-like isoform X1 [K04726]
* Atm (124958109): LOW QUALITY PROTEIN: serine-protein kinase ATM-like [K04728; EC 2.7.11.1]
* Erbb2 (124979806): receptor tyrosine-protein kinase erbB-2 isoform X1 [K05083; EC 2.7.10.1]
* Abcc2 (124985443): ATP-binding cassette, subfamily C (CFTR/MRP), member 2 [K05666]
* Pdpk1 (124970168): 3-phosphoinositide-dependent protein kinase 1 isoform X1 [K06276; EC 2.7.11.1]
* 124964288: cyclin-dependent kinase inhibitor 2A [K06621]
* Cdkn1a (124989493): cyclin-dependent kinase inhibitor 1A [K06625]
* 124971738: E3 ubiquitin-protein ligase Mdm2-like [K06643; EC 2.3.2.27]
* Mdm2 (124983594): E3 ubiquitin-protein ligase Mdm2 isoform X1 [K06643; EC 2.3.2.27]
* Birc5 (124980708): baculoviral IAP repeat-containing protein 5 [K08731]
* Mlh1 (124968330): DNA mismatch repair protein Mlh1 [K08734]
* Msh2 (124963728): DNA mismatch repair protein MSH2 [K08735]
* Msh3 (124986782): DNA mismatch repair protein MSH3 [K08736]
* Msh6 (124963084): DNA mismatch repair protein MSH6 [K08737]
* 124961943: cytochrome c [K08738]
* 124962143: cytochrome c [K08738]
* 124962144: cytochrome c [K08738]
* 124962145: cytochrome c [K08738]
* 124962146: cytochrome c [K08738]
* 124965714: cytochrome c [K08738]
* 124970186: cytochrome c [K08738]
* 124979232: cytochrome c [K08738]
* 124980035: cytochrome c [K08738]
* 124991556: cytochrome c [K08738]
* 124991711: cytochrome c [K08738]
* 124994683: cytochrome c [K08738]
* Pmaip1 (124965553): phorbol-12-myristate-13-acetate-induced protein 1-like [K10131]
* 124980793: phorbol-12-myristate-13-acetate-induced protein 1-like [K10131]
* 124990302: phorbol-12-myristate-13-acetate-induced protein 1-like [K10131]
* Bbc3 (124966999): bcl-2-binding component 3, isoforms 1/2 [K10132]
* Brca1 (124979164): breast cancer type 1 susceptibility protein homolog isoform X1 [K10605; EC 2.3.2.27]
* Xpa (124964309): DNA repair protein complementing XP-A cells isoform X1 [K10847]
* Ercc1 (124966450): DNA excision repair protein ERCC-1 isoform X1 [K10849]
* 124974602: bcl-2 homologous antagonist/killer-like [K14021]
* 124988289: bcl-2 homologous antagonist/killer-like [K14021]
* Bak1 (124988679): bcl-2 homologous antagonist/killer [K14021]
* Slc31a1 (124964889): solute carrier family 31 (copper transporter), member 1 [K14686]
* 124958499: LOW QUALITY PROTEIN: baculoviral IAP repeat-containing protein 2-like [K16060]
* Birc3 (124960758): baculoviral IAP repeat-containing protein 3 isoform X1 [K16060]
* Birc2 (124960759): baculoviral IAP repeat-containing protein 2 [K16060]
* Atp7a (124971989): LOW QUALITY PROTEIN: copper-transporting ATPase 1-like [K17686; EC 7.2.2.8]
* Atp7b (124985182): copper-transporting ATPase 2 isoform X1 [K17686; EC 7.2.2.8]
* Gstp1 (124958870): glutathione S-transferase P [K23790; EC 2.5.1.18]
